Tetrahydrofolate biosynthesis in Streptomyces botrytidirepellens

Class: Cofactor biosynthesis. Proteins placed by automatic annotation (unreviewed entries).

Sub-pathway: 2-amino-4-hydroxy-6-hydroxymethyl-7,8-dihydropteridine diphosphate from 7,8-dihydroneopterin triphosphate
Step 3 of 4: dihydroneopterin aldolase (EC 4.1.2.25). Genes: folB (EEJ42_38760, A0A3M8TK25)
  7,8-dihydroneopterin = 6-hydroxymethyl-7,8-dihydropterin + glycolaldehyde [RHEA:10540]
Step 4 of 4: 2-amino-4-hydroxy-6-hydroxymethyldihydropteridine diphosphokinase (EC 2.7.6.3). Genes: folK (EEJ42_38765, A0A3M8TRW3)
  6-hydroxymethyl-7,8-dihydropterin + ATP = (7,8-dihydropterin-6-yl)methyl diphosphate + AMP + H(+) [RHEA:11412]

Sub-pathway: 7,8-dihydrofolate from 2-amino-4-hydroxy-6-hydroxymethyl-7,8-dihydropteridine diphosphate and 4-aminobenzoate
Step 1 of 2: dihydropteroate synthase (EC 2.5.1.15). Genes: folP (EEJ42_38750, A0A3M8TK67)
  (7,8-dihydropterin-6-yl)methyl diphosphate + 4-aminobenzoate = 7,8-dihydropteroate + diphosphate [RHEA:19949]

Not placed at a step:
Other members. Genes: folP (EEJ42_22175, A0A3M8VV96)
